# RNA processing > pre-mRNA splicing > spliceosome-associated non-snRNP MOS4-associated complex (MAC) > associated components > component CRN/MAC10

Organism: Erigeron canadensis
Source: MapMan bin assignment (PLAZA 5.0)

Genes assigned to this bin (2):
- ECA233G0232
- ECA233G4887

Identifier: 16.2.5.2.6
Parent bin: RNA processing > pre-mRNA splicing > spliceosome-associated non-snRNP MOS4-associated complex (MAC) > associated components
